One subsystem of EMBL GEMs Acetohalobium arabaticum DSM 5501, a genome-scale metabolic model of Acetohalobium arabaticum DSM 5501: 5 reactions and 6 genes.
The model file names no subsystems; reactions are grouped by the subsystem or pathway that their identifiers have in BiGG, VMH, KEGG or MetaCyc, so a group may be only a fragment of its pathway.

1. Calcium transport via ABC system, EC 3.6.3.8
   ATP [cytosol] + H2O [cytosol] + Calcium [extracellular space] → ADP [cytosol] + Calcium [cytosol] + H+ [cytosol] + Phosphate [cytosol]
   Genes: WP_013278943.1

2. NADH dehydrogenase (menaquinone-8 & 0 protons)
   H+ + Menaquinone 8 + NADH → Menaquinol 8 + NAD+  (cytosol)
   Genes: WP_013277675.1

3. NADPH Quinone Reductase (Menaquinone-8)
   H+ + Menaquinone 8 + NADPH → Menaquinol 8 + NADP+  (cytosol)
   Genes: WP_013277675.1

4. Trimethylamine N-oxide reductase (demethylmenaquinol 8)
   2-Demethylmenaquinol 8 [cytosol] + H+ [extracellular space] + Trimethylamine N-oxide [extracellular space] → 2-Demethylmenaquinone 8 [cytosol] + H2O [extracellular space] + Trimethylamine [extracellular space]

5. Thioredoxin reductase (NADPH), EC 1.8.1.9
   H+ + NADPH + Oxidized thioredoxin → NADP+ + Reduced thioredoxin  (cytosol)
   Genes: WP_013278034.1 or WP_013278737.1 or WP_013279197.1 or WP_013279202.1

Subsystem: Oxidative Phosphorylation